Organism: Nocardioides immobilis. Proteins placed by automatic annotation (unreviewed entries).

Sub-pathway: IMP from 5-formamido-1-(5-phospho-D-ribosyl)imidazole-4-carboxamide
Step 1 of 1: IMP cyclohydrolase (EC 3.5.4.10); phosphoribosylaminoimidazolecarboxamide formyltransferase (EC 2.1.2.3). Genes: purH (D0Z08_03170, A0A417Y7X1)
  IMP + H2O = 5-formamido-1-(5-phospho-D-ribosyl)imidazole-4-carboxamide [RHEA:18445]
  (6R)-10-formyltetrahydrofolate + 5-amino-1-(5-phospho-beta-D-ribosyl)imidazole-4-carboxamide = 5-formamido-1-(5-phospho-D-ribosyl)imidazole-4-carboxamide + (6S)-5,6,7,8-tetrahydrofolate [RHEA:22192]

Sub-pathway: N(1)-(5-phospho-D-ribosyl)glycinamide from 5-phospho-alpha-D-ribose 1-diphosphate
Step 1 of 2: amidophosphoribosyltransferase (EC 2.4.2.14). Genes: purF (D0Z08_21295, A0A417XWT8)
  5-phospho-beta-D-ribosylamine + L-glutamate + diphosphate = 5-phospho-alpha-D-ribose 1-diphosphate + L-glutamine + H2O [RHEA:14905]
Step 2 of 2: phosphoribosylamine--glycine ligase (EC 6.3.4.13). Genes: purD (D0Z08_09990, A0A417Y4B6)
  5-phospho-beta-D-ribosylamine + glycine + ATP = N(1)-(5-phospho-beta-D-ribosyl)glycinamide + ADP + phosphate + H(+) [RHEA:17453]

Sub-pathway: N(2)-formyl-N(1)-(5-phospho-D-ribosyl)glycinamide from N(1)-(5-phospho-D-ribosyl)glycinamide (10-formyl THF route)
Step 1 of 1: phosphoribosylglycinamide formyltransferase 1 (EC 2.1.2.2). Genes: purN (D0Z08_03175, A0A417Y852)
  N(1)-(5-phospho-beta-D-ribosyl)glycinamide + (6R)-10-formyltetrahydrofolate = N(2)-formyl-N(1)-(5-phospho-beta-D-ribosyl)glycinamide + (6S)-5,6,7,8-tetrahydrofolate + H(+) [RHEA:15053]

Sub-pathway: 5-amino-1-(5-phospho-D-ribosyl)imidazole from N(2)-formyl-N(1)-(5-phospho-D-ribosyl)glycinamide
Step 1 of 2: phosphoribosylformylglycinamidine synthase (EC 6.3.5.3). Genes: purS (D0Z08_21215, A0A417XWV4), purL (D0Z08_21260, A0A417XXV1)
  N(2)-formyl-N(1)-(5-phospho-beta-D-ribosyl)glycinamide + L-glutamine + ATP + H2O = 2-formamido-N(1)-(5-O-phospho-beta-D-ribosyl)acetamidine + L-glutamate + ADP + phosphate + H(+) [RHEA:17129]
Step 1 of 2: phosphoribosylformylglycinamidine synthase (EC 6.3.5.3); glutaminase (EC 3.5.1.2). Genes: purQ (D0Z08_21220, A0A417XWV1)
  N(2)-formyl-N(1)-(5-phospho-beta-D-ribosyl)glycinamide + L-glutamine + ATP + H2O = 2-formamido-N(1)-(5-O-phospho-beta-D-ribosyl)acetamidine + L-glutamate + ADP + phosphate + H(+) [RHEA:17129]
  L-glutamine + H2O = L-glutamate + NH4(+) [RHEA:15889]
Step 2 of 2: phosphoribosylformylglycinamidine cyclo-ligase (EC 6.3.3.1). Genes: purM (D0Z08_21300, A0A417XXD8)
  2-formamido-N(1)-(5-O-phospho-beta-D-ribosyl)acetamidine + ATP = 5-amino-1-(5-phospho-beta-D-ribosyl)imidazole + ADP + phosphate + H(+) [RHEA:23032]

Sub-pathway: 5-amino-1-(5-phospho-D-ribosyl)imidazole-4-carboxylate from 5-amino-1-(5-phospho-D-ribosyl)imidazole (N5-CAIR route)
Step 1 of 2: 5-(carboxyamino)imidazole ribonucleotide synthase (EC 6.3.4.18). Genes: purK (D0Z08_02475, A0A417Y826)
  5-amino-1-(5-phospho-beta-D-ribosyl)imidazole + hydrogencarbonate + ATP = 5-carboxyamino-1-(5-phospho-D-ribosyl)imidazole + ADP + phosphate + 2 H(+) [RHEA:19317]
Step 2 of 2: 5-(carboxyamino)imidazole ribonucleotide mutase (EC 5.4.99.18). Genes: purE (D0Z08_02470, A0A417Y8F4)
  5-carboxyamino-1-(5-phospho-D-ribosyl)imidazole + H(+) = 5-amino-1-(5-phospho-D-ribosyl)imidazole-4-carboxylate [RHEA:13193]

Sub-pathway: 5-amino-1-(5-phospho-D-ribosyl)imidazole-4-carboxamide from 5-amino-1-(5-phospho-D-ribosyl)imidazole-4-carboxylate
Step 1 of 2: phosphoribosylaminoimidazolesuccinocarboxamide synthase (EC 6.3.2.6). Genes: purC (D0Z08_21210, A0A417XX63)
  5-amino-1-(5-phospho-D-ribosyl)imidazole-4-carboxylate + L-aspartate + ATP = (2S)-2-[5-amino-1-(5-phospho-beta-D-ribosyl)imidazole-4-carboxamido]succinate + ADP + phosphate + 2 H(+) [RHEA:22628]
Step 2 of 2: adenylosuccinate lyase (EC 4.3.2.2). Genes: D0Z08_09995 (A0A417Y455)
  N(6)-(1,2-dicarboxyethyl)-AMP = fumarate + AMP [RHEA:16853]
  (2S)-2-[5-amino-1-(5-phospho-beta-D-ribosyl)imidazole-4-carboxamido]succinate = 5-amino-1-(5-phospho-beta-D-ribosyl)imidazole-4-carboxamide + fumarate [RHEA:23920]

Sub-pathway: formate from 10-formyl-5,6,7,8-tetrahydrofolate
Step 1 of 1: formyltetrahydrofolate deformylase (EC 3.5.1.10). Genes: purU (D0Z08_17620, A0A417XZT5)
  (6R)-10-formyltetrahydrofolate + H2O = (6S)-5,6,7,8-tetrahydrofolate + formate + H(+) [RHEA:19833]

Pathway: IMP biosynthesis via de novo pathway (purine metabolism) in Nocardioides immobilis.
